Organism: Zooshikella ganghwensis. Proteins placed by automatic annotation (unreviewed entries).

Sub-pathway: spermidine from putrescine
Step 1 of 1: spermidine synthase (EC 2.5.1.16). Genes: speE (B9G39_24215, A0A4P9VRU1)
  S-adenosyl 3-(methylsulfanyl)propylamine + putrescine = S-methyl-5'-thioadenosine + spermidine + H(+) [RHEA:12721]

Pathway: spermidine biosynthesis (amine and polyamine biosynthesis) in Zooshikella ganghwensis.
